Gibberellin biosynthesis II (early C-3 hydroxylation)

Organism: Salvia hispanica
Source: Plant Reactome R-SHI-1119377; GO: gibberellin biosynthetic process (GO:0009686)

Inferred computationally, by protein orthology, from the curated rice pathway; names of forms and residue numbers follow that pathway's proteins.

Part of: Hormone signaling, transport, and metabolism

Steps in order:

Reaction 1: GA14+O2+alpha-ketoglutarate->GA37+CO2+succinate
Reaction: GA14 + O2 + 2OG -> GA37 + CO2 + SUCCA
Location: cytosol
Where:
  GA14 = gibberellin A14
  2OG = 2-oxoglutarate(2-)
  GA37 = gibberellin A37
  SUCCA = succinate(2-)
Followed by: step 2

Reaction 2: GA37+alpha-ketoglutarate+O2->GA36+succinate+CO2+H2O
Reaction: GA37 + 2OG + O2 -> GA36 + SUCCA + CO2 + H2O
Location: cytosol
Where:
  GA36 = gibberellin A36
Followed by: step 3

Reaction 3: GA36+O2+alpha-ketoglutarate->GA4+succinate+CO2
Reaction: GA36 + O2 + 2OG -> GA4 + SUCCA + CO2
Location: cytosol
Where:
  GA4 = gibberellin A4